MapMan bin: Amino acid metabolism > biosynthesis > serine family > non-photorespiratory serine > phosphoserine phosphatase
Species: Ostreococcus lucimarinus
Database: MapMan bin assignment (Mercator4 X4, Ensembl Plants 39)
Identifier: 4.1.4.1.3
Parent bin: Amino acid metabolism > biosynthesis > serine family > non-photorespiratory serine

Genes assigned to this bin (1):
- OSTLU_16249 (hypothetical protein)
